MapMan bin: Clade-specific metabolism > Brassicaceae > glucosinolate biosynthesis > secondary modifications
Species: Brassica napus
Database: MapMan bin assignment (PLAZA 5.0)
Identifier: 30.1.1.10
Parent bin: Clade-specific metabolism > Brassicaceae > glucosinolate biosynthesis
Child terms with annotated genes: Clade-specific metabolism > Brassicaceae > glucosinolate biosynthesis > secondary modifications > flavin-containing monooxygenase (6); Clade-specific metabolism > Brassicaceae > glucosinolate biosynthesis > secondary modifications > glucosinolate 2-oxoglutarate-dependent dioxygenase (AOP) (13); Clade-specific metabolism > Brassicaceae > glucosinolate biosynthesis > secondary modifications > but-3-enyl hydroxylase (10); Clade-specific metabolism > Brassicaceae > glucosinolate biosynthesis > secondary modifications > cytochrome P450 monooxygenase (18); Clade-specific metabolism > Brassicaceae > glucosinolate biosynthesis > secondary modifications > benzoyl-CoA ligase (BZO1) (5)

Clade-specific metabolism > Brassicaceae > glucosinolate biosynthesis > secondary modifications > flavin-containing monooxygenase (6):
- A08p32970
- A09p16190
- A09p64070
- C08p15250
- C08p47660
- C09p19600

Clade-specific metabolism > Brassicaceae > glucosinolate biosynthesis > secondary modifications > glucosinolate 2-oxoglutarate-dependent dioxygenase (AOP) (13):
- C02p39790
- A09p02370
- C09p02490
- A09p02380
- A03p30670
- C03p37370
- A09p02360
- C09p02470
- C03p37320
- C03p37270
- A03p30650
- C09p02480
- A02p25060

Clade-specific metabolism > Brassicaceae > glucosinolate biosynthesis > secondary modifications > but-3-enyl hydroxylase (10):
C04p59990 C04p59950 A04p23560 A04p23510 A04p23540 C03p10490 A04p23550 C04p59980 A04p23530 A03p18480

Clade-specific metabolism > Brassicaceae > glucosinolate biosynthesis > secondary modifications > cytochrome P450 monooxygenase (18):
- A01p01580
- A01p01590
- A01p01620
- A02p08650
- A03p12940
- A08p22620
- A08p22630
- A09p30860
- A10p14630
- C01p01700
- C01p01710
- C01p01740
- C01p01750
- C02p14480
- C03p15110
- C03p79370
- C03p79400
- C09p49080

Clade-specific metabolism > Brassicaceae > glucosinolate biosynthesis > secondary modifications > benzoyl-CoA ligase (BZO1) (5):
- A07p33000
- A06p22980
- C06p39230
- A02p13390
- C03p50170
